Putrescine biosynthesis via L-ornithine pathway in Oryza sativa Japonica Group

Class: Amine and polyamine biosynthesis. Proteins placed by automatic annotation (unreviewed entries).

Sub-pathway: putrescine from L-ornithine
Step 1 of 1: ornithine decarboxylase (EC 4.1.1.17). Genes: ODC1 (Q5U9M2), Os02g0482400 (Q6K2K1), Os04g0136500 (A0A0P0W6G1), Os09g0543400 (A0A0P0XPU2)
  L-ornithine + H(+) = putrescine + CO2 [RHEA:22964]
